Organism: Photobacterium andalusiense. Proteins placed by automatic annotation (unreviewed entries).

Member: molybdopterin synthase (EC 2.8.1.12). Genes: moaE (PAND9192_02436, A0A1Y6MHK4)
  2 [molybdopterin-synthase sulfur-carrier protein]-C-terminal-Gly-aminoethanethioate + cyclic pyranopterin phosphate + H2O = molybdopterin + 2 [molybdopterin-synthase sulfur-carrier protein]-C-terminal Gly-Gly + 2 H(+) [RHEA:26333]
Member: molybdopterin adenylyltransferase (EC 2.7.7.75). Genes: mog (PAND9192_01910, A0A1Y6MJ70)
  molybdopterin + ATP + H(+) = adenylyl-molybdopterin + diphosphate [RHEA:31331]
Member: molybdopterin molybdotransferase (EC 2.10.1.1). Genes: moeA_1 (PAND9192_00677, A0A1Y6M8N3), moeA_2 (PAND9192_00713, A0A1Y6M8Z0)
  adenylyl-molybdopterin + molybdate = Mo-molybdopterin + AMP + H(+) [RHEA:35047]
Member: GTP 3',8-cyclase (EC 4.1.99.22). Genes: moaA (PAND9192_02433, A0A1Y6MHT0)
  GTP + AH2 + S-adenosyl-L-methionine = (8S)-3',8-cyclo-7,8-dihydroguanosine 5'-triphosphate + 5'-deoxyadenosine + L-methionine + A + H(+) [RHEA:49576]
Member: cyclic pyranopterin monophosphate synthase (EC 4.6.1.17). Genes: moaC (PAND9192_02434, A0A1Y6MHP6)
  (8S)-3',8-cyclo-7,8-dihydroguanosine 5'-triphosphate = cyclic pyranopterin phosphate + diphosphate [RHEA:49580]
Other members. Genes: moaD (PAND9192_02435, A0A1Y6MHU0)

Pathway: molybdopterin biosynthesis (cofactor biosynthesis) in Photobacterium andalusiense.
